# Coenzyme metabolism > phylloquinone biosynthesis > 2-phytyl-1,4-naphthoquinone methyltransferase (MenG)

Organism: Capsicum annuum
Source: MapMan bin assignment (PLAZA 5.0)

Genes assigned to this bin (1):
- CAN.G8.38

Identifier: 7.14.8
Parent bin: Coenzyme metabolism > phylloquinone biosynthesis
